Folate transport and metabolism - Allobaculum mucilyticum
KEGG pathway amuo04981
Organism: Allobaculum mucilyticum (Prokaryotes > Bacteria > other Bacillota > Allobaculum)
Derived from the reference map by orthology, which does not show that the pathway is active here.
Class: Organismal Systems > Digestive system

Genes:
* KWG62_02465: 5-formyltetrahydrofolate cyclo-ligase [K01934; EC 6.3.3.2]
* KWG62_01695: dihydrofolate reductase [K00287; EC 1.5.1.3]
* KWG62_08460: serine hydroxymethyltransferase [K00600; EC 2.1.2.1]
* thyA (KWG62_01700): thymidylate synthase [K00560; EC 2.1.1.45]
* KWG62_02400: homocysteine S-methyltransferase family protein [K00548; EC 2.1.1.13]
